Organism: Nitrosospira multiformis ATCC 25196, genome GCF_000196355.1 (Betaproteobacteria); 7 of 9 orthologous groups of one pathway present.

- NadB, Aspartate oxidase (COG0029; EC 1.4.3.16): NMUL_RS09140 (WP_011381060.1, 534 aa)
- NadA, Quinolinate synthase (COG0379; EC 2.5.1.72): NMUL_RS03200 (WP_011379963.1, 366 aa)
- NadC, Nicotinate-nucleotide pyrophosphorylase (COG0157; EC 2.4.2.19): NMUL_RS08095 (WP_011380875.1, 289 aa)
- PncB, Nicotinate phosphoribosyltransferase (COG1488; EC 6.3.4.21): NMUL_RS04790 (WP_011380255.1, 457 aa)
- NadD, Nicotinate mononucleotide adenylyltransferase (COG1057; EC 2.7.7.18): NMUL_RS01900 (WP_011379722.1, 226 aa)
- NadE, NAD+ synthase (COG0171; EC 6.3.1.5): NMUL_RS13210 (WP_011381823.1, 538 aa)
- PncC, Nicotinamide mononucleotide deamidase (COG1546; EC 3.5.1.42): NMUL_RS00075 (WP_011379379.1, 169 aa)
Not found in this genome: NadR (COG1056), NadR3 (COG3172)

Pathway or system: NAD biosynthesis.
